N-acetylmuramate degradation in Ligilactobacillus salitolerans

Class: Amino-sugar metabolism. Proteins placed by automatic annotation (unreviewed entries).

Member: N-acetylmuramic acid 6-phosphate etherase (EC 4.2.1.126). Genes: murQ (LFYK43_20530, A0A401IVM9)
  N-acetyl-D-muramate 6-phosphate + H2O = N-acetyl-D-glucosamine 6-phosphate + (R)-lactate [RHEA:26410]
